Organism: Triticum aestivum
Source: MapMan bin assignment (PLAZA 5.0)

Genes assigned to this bin (9):
LOC123044728, LOC123052585, LOC123086577, LOC123091421, LOC123096397, LOC123102896, LOC123111032, LOC123120085, LOC123188530

MapMan bin: Cytoskeleton organisation > microtubular network > microtubule dynamics > cortical microtubule organisation > Exocyst complex recruiting factor (VETH)
Identifier: 20.1.5.4.1
Parent bin: Cytoskeleton organisation > microtubular network > microtubule dynamics > cortical microtubule organisation
